L-homocysteine biosynthesis in Flavimobilis soli

Class: Amino-acid biosynthesis. Proteins placed by automatic annotation (unreviewed entries).

Sub-pathway: L-homocysteine from S-adenosyl-L-homocysteine
Step 1 of 1: adenosylhomocysteinase (EC 3.13.2.1). Genes: ahcY (ATL41_2387, A0A2A9EHB2)
  S-adenosyl-L-homocysteine + H2O = L-homocysteine + adenosine [RHEA:21708]
